Redox homeostasis > ascorbate-based redox regulation
Quercus lobata, MapMan bin assignment (PLAZA 5.0)

Identifier: 10.5
Parent bin: Redox homeostasis
Child terms with annotated genes: Redox homeostasis > ascorbate-based redox regulation > ascorbate peroxidase (APX) (9); Redox homeostasis > ascorbate-based redox regulation > monodehydroascorbate reductase (MDAR) (4); Redox homeostasis > ascorbate-based redox regulation > dehydroascorbate reductase (DHAR) (2); Redox homeostasis > ascorbate-based redox regulation > glutathione reductase (GR) (2); Redox homeostasis > ascorbate-based redox regulation > cyt-b561 electron shuttle hemoprotein (CYBASC) (8); Redox homeostasis > ascorbate-based redox regulation > ascorbate metabolism (21)

Redox homeostasis > ascorbate-based redox regulation > ascorbate peroxidase (APX) (9):
APX6, LOC115988749, LOC115973879, LOC115994468, APX3, LOC115953030, QL09p034027, LOC115973880, QL07p045395

Redox homeostasis > ascorbate-based redox regulation > monodehydroascorbate reductase (MDAR) (4):
- MDAR4 (monodehydroascorbate reductase 4)
- LOC115953487 (monodehydroascorbate reductase, seedling isozyme)
- LOC115953401 (monodehydroascorbate reductase, seedling isozyme-like)
- MDAR6 (monodehydroascorbate reductase 6)

Redox homeostasis > ascorbate-based redox regulation > dehydroascorbate reductase (DHAR) (2):
- LOC115955933 (glutathione S-transferase DHAR2-like)
- QL02p057879

Redox homeostasis > ascorbate-based redox regulation > glutathione reductase (GR) (2):
QL12p042776, GR1

Redox homeostasis > ascorbate-based redox regulation > cyt-b561 electron shuttle hemoprotein (CYBASC) (8):
- CYB-1 (cytochrome B561-1)
- LOC115978083 (transmembrane ascorbate ferrireductase 1-like)
- QL93p1873_0068
- LOC115981906 (probable transmembrane ascorbate ferrireductase 3)
- LOC115979026 (probable ascorbate-specific transmembrane electron transporter 1)
- QL09p014238
- LOC115971329 (Cytochrome b561/ferric reductase transmembrane protein family)
- LOC115971227 (probable transmembrane ascorbate ferrireductase 2)

Redox homeostasis > ascorbate-based redox regulation > ascorbate metabolism (21):
GME, GULLO3, LOC115952358, LOC115953985, LOC115954459, LOC115954461, LOC115957468, LOC115969021, LOC115969402, LOC115969592, LOC115975790, PHT4;1, PMM, QL07p006599, QL07p006605, QL08p046853, QL08p048240, QL08p061600, QL10p039915, VTC4, VTC5
